Il12rb2
Organism: Mus musculus (translated from human by orthology)
Identifier: P97378
Protein name: Interleukin-12 receptor subunit beta-2

Regulation collected from pathway and interaction resources:
Il1b (Interleukin-1 beta) activates Il12rb2 [NCI-PID, Wang; PMID 10198225, 7528775, 7594594, 8943050, 9038232, 9454765]
Il4 (Interleukin-4) inhibits Il12rb2 [NCI-PID, Wang; PMID 10198225, 7528775, 7594594, 8943050, 9038232, 9454765]
Il12b (Interleukin-12 subunit beta) activates Il12rb2 [CellCall, CellTalkDB, DLRP, Fantom5, Guide2Pharma, HPMR, HPRD, InnateDB, Ramilowski2015, STRING, UniProt, Wang, connectomeDB2020, iTALK; PMID 1108605611940480, 11086056, 11940489, 8943050, 12]
Il12a (Interleukin-12 subunit alpha) activates Il12rb2 [CellCall, CellTalkDB, DIP, DLRP, Guide2Pharma, HPMR, KEGG, Ramilowski2015, SIGNOR, STRING, UniProt, Wang, connectomeDB2020, iTALK; PMID 943050, 8943050, 11086056]
Jak2 (Tyrosine-protein kinase JAK2) acts on Il12rb2 [HINT, HPRD, PhosphoPoint, Wang; PMID 10198225, 9038232]
Nos2 (Nitric oxide synthase, inducible) activates Il12rb2 [NCI-PID, Wang; PMID 10320373, 8943050]
Il23a (Interleukin-23 subunit alpha) acts on Il12rb2 [CellCall, CellTalkDB, UniProt; PMID 32196115]
Signalling regulators without a cited paper, each inhibits Il12rb2: Cbl, Cblb, Cblc, Ptpn6, Socs1, Socs2, Socs3, Socs4, Socs5 [Wang]
Signalling regulators without a cited paper, each activates Il12rb2: Stat1 [Wang]
Ar (Androgen receptor) regulates transcription of Il12rb2 [HTRIdb; PMID 20610535]
Foxp3 (Forkhead box protein P3) regulates transcription of Il12rb2 [HTRIdb; PMID 20554955]
Gata3 (Trans-acting T-cell-specific transcription factor GATA-3) represses transcription of Il12rb2 [KEGG, PAZAR, TRRUST, DoRothEA confidence A; PMID 21632975]
Trim28 (Transcription intermediary factor 1-beta) regulates transcription of Il12rb2 [PAZAR; PMID 17542650]
Transcription factors without a cited paper, each regulates transcription of Il12rb2: Stat1 [KEGG, PAZAR, DoRothEA confidence A]; Tbx21 [KEGG, ReMap, DoRothEA confidence B]
Binding partners, no direction known: Il12rb1 [HPRD, Wang; PMID 8943050]